A KEGG organism pathway
Organism: Candidatus Promineifilum breve (Prokaryotes > Bacteria > Chloroflexota > Promineifilum)
Genes are placed on KEGG's reference pathway by orthology. The organism may not use every step.

[Genes]
  CFX0092_A2753: protein of unknown function [K01448; EC 3.5.1.28]
  CFX0092_A1443: Peptidase S1 and S6, chymotrypsin/Hap (modular protein) [K04771; EC 3.4.21.107]
  CFX0092_A0766: conserved protein of unknown function [K04771; EC 3.4.21.107]
  CFX0092_A2288: Peptidase S1 family protein [K04771; EC 3.4.21.107]

Name of this pathway: Cationic antimicrobial peptide (CAMP) resistance - Candidatus Promineifilum breve
KEGG pathway pbf01503
Class: Human Diseases > Drug resistance: antimicrobial
